Peptidoglycan biosynthesis - Kocuria sp. KD4
KEGG pathway kod00550
Organism: Kocuria sp. KD4 (Prokaryotes > Bacteria > Actinomycetota > Kocuria)
Genes are placed on KEGG's reference pathway by orthology. The organism may not use every step.
Class: Metabolism > Glycan biosynthesis and metabolism

Peptidoglycan is a macromolecule made of long aminosugar strands cross-linked by short peptides. It forms the cell wall in bacteria surrounding the cytoplasmic membrane. The glycan strands are typically comprised of repeating N-acetylglucosamine (GlcNAc) and N-acetylmuramic acid (MurNAc) disaccharides. Each MurNAc is linked to a peptide of three to five amino acid residues. Disaccharide subunits are first assembled on the cytoplasmic side of the bacterial membrane on a polyisoprenoid anchor (lipid I and II). Polymerization of disaccharide subunits by transglycosylases and cross-linking of glycan strands by transpeptidases occur on the other side of the membrane. Bacterial cell wall biosynthesis inhibitors form a major class of antibiotics.

## Reactions
- UDP-N-acetyl-alpha-D-glucosamine => UDP-N-acetyl-3-(1-carboxyvinyl)-D-glucosamine. Phosphoenolpyruvate + UDP-N-acetyl-alpha-D-glucosamine <=> UDP-N-acetyl-3-(1-carboxyvinyl)-D-glucosamine + Orthophosphate (R00660, EC 2.5.1.7). Catalysed by UDP-N-acetylglucosamine 1-carboxyvinyltransferase: murA (HBK84_05090), murA (HBK84_05350).
- UDP-N-acetyl-3-(1-carboxyvinyl)-D-glucosamine => UDP-N-acetylmuramate. UDP-N-acetylmuramate + NAD+ <=> UDP-N-acetyl-3-(1-carboxyvinyl)-D-glucosamine + NADH + H+ (R03191, EC 1.3.1.98). Catalysed by UDP-N-acetylmuramate dehydrogenase: HBK84_03095.
- UDP-N-acetylmuramate => UDP-N-acetylmuramoyl-L-alanine. ATP + UDP-N-acetylmuramate + L-Alanine <=> ADP + Orthophosphate + UDP-N-acetylmuramoyl-L-alanine (R03193, EC 6.3.2.8). Catalysed by UDP-N-acetylmuramate--alanine ligase: HBK84_07835.
- UDP-N-acetylmuramoyl-L-alanine => UDP-N-acetylmuramoyl-L-alanyl-D-glutamate. ATP + UDP-N-acetylmuramoyl-L-alanine + D-Glutamate <=> ADP + Orthophosphate + UDP-N-acetylmuramoyl-L-alanyl-D-glutamate (R02783, EC 6.3.2.9). Catalysed by UDP-N-acetylmuramoylalanine--D-glutamate ligase: HBK84_07850.
- UDP-N-acetylmuramoyl-L-alanyl-gamma-D-glutamyl-L-lysine + D-Alanyl-D-alanine => UDPMurNAc(oyl-L-Ala-D-gamma-Glu-L-Lys-D-Ala-D-Ala). ATP + UDP-N-acetylmuramoyl-L-alanyl-gamma-D-glutamyl-L-lysine + D-Alanyl-D-alanine <=> ADP + Orthophosphate + UDPMurNAc(oyl-L-Ala-D-gamma-Glu-L-Lys-D-Ala-D-Ala) (R04573, EC 6.3.2.10). Catalysed by UDP-N-acetylmuramoyl-tripeptide--D-alanyl-D-alanine ligase: HBK84_07860.
- UDPMurNAc(oyl-L-Ala-D-gamma-Glu-L-Lys-D-Ala-D-Ala) + di-trans,poly-cis-Undecaprenyl phosphate => MurAc(oyl-L-Ala-D-gamma-Glu-L-Lys-D-Ala-D-Ala)-diphospho-undecaprenol. UDPMurNAc(oyl-L-Ala-D-gamma-Glu-L-Lys-D-Ala-D-Ala) + di-trans,poly-cis-Undecaprenyl phosphate <=> UMP + MurAc(oyl-L-Ala-D-gamma-Glu-L-Lys-D-Ala-D-Ala)-diphospho-undecaprenol (R05629, EC 2.7.8.13). Catalysed by phospho-N-acetylmuramoyl-pentapeptide-transferase: HBK84_07855.
- MurAc(oyl-L-Ala-D-gamma-Glu-L-Lys-D-Ala-D-Ala)-diphospho-undecaprenol => Undecaprenyl-diphospho-N-acetylmuramoyl-(N-acetylglucosamine)-L-alanyl-gamma-D-glutamyl-L-lysyl-D-alanyl-D-alanine. MurAc(oyl-L-Ala-D-gamma-Glu-L-Lys-D-Ala-D-Ala)-diphospho-undecaprenol + UDP-N-acetyl-alpha-D-glucosamine <=> Undecaprenyl-diphospho-N-acetylmuramoyl-(N-acetylglucosamine)-L-alanyl-gamma-D-glutamyl-L-lysyl-D-alanyl-D-alanine + UDP (R05662, EC 2.4.1.227). Catalysed by UDP-N-acetylglucosamine--N-acetylmuramyl-(pentapeptide) pyrophosphoryl-undecaprenol N-acetylglucosamine transferase: murG (HBK84_07840).
- Undecaprenyl-diphospho-N-acetylmuramoyl-(N-acetylglucosamine)-L-alanyl-gamma-D-glutamyl-L-lysyl-D-alanyl-D-alanine => Undecaprenyl-diphospho-N-acetylmuramoyl-(N-acetylglucosamine)-L-alanyl-D-isoglutaminyl-L-lysyl-D-alanyl-D-alanine. ATP + Undecaprenyl-diphospho-N-acetylmuramoyl-(N-acetylglucosamine)-L-alanyl-gamma-D-glutamyl-L-lysyl-D-alanyl-D-alanine + Ammonia <=> ADP + Orthophosphate + Undecaprenyl-diphospho-N-acetylmuramoyl-(N-acetylglucosamine)-L-alanyl-D-isoglutaminyl-L-lysyl-D-alanyl-D-alanine (R05030, EC 6.3.5.13). Catalysed by lipid II isoglutaminyl synthase (glutamine-hydrolysing): HBK84_07180; lipid II isoglutaminyl synthase (glutamine-hydrolysing): HBK84_07185.
- UDP-N-acetylmuramoyl-L-alanyl-D-glutamate => UDP-N-acetylmuramoyl-L-alanyl-gamma-D-glutamyl-meso-2,6-diaminopimelate. ATP + UDP-N-acetylmuramoyl-L-alanyl-D-glutamate + meso-2,6-Diaminoheptanedioate <=> ADP + Orthophosphate + UDP-N-acetylmuramoyl-L-alanyl-gamma-D-glutamyl-meso-2,6-diaminopimelate (R02788, EC 6.3.2.13). Catalysed by UDP-N-acetylmuramoyl-L-alanyl-D-glutamate--2,6-diaminopimelate ligase: HBK84_07865.
- UDP-N-acetylmuramoyl-L-alanyl-gamma-D-glutamyl-meso-2,6-diaminopimelate + D-Alanyl-D-alanine => UDP-N-acetylmuramoyl-L-alanyl-D-glutamyl-6-carboxy-L-lysyl-D-alanyl-D-alanine. ATP + UDP-N-acetylmuramoyl-L-alanyl-gamma-D-glutamyl-meso-2,6-diaminopimelate + D-Alanyl-D-alanine <=> ADP + Orthophosphate + UDP-N-acetylmuramoyl-L-alanyl-D-glutamyl-6-carboxy-L-lysyl-D-alanyl-D-alanine (R04617, EC 6.3.2.10). Catalysed by UDP-N-acetylmuramoyl-tripeptide--D-alanyl-D-alanine ligase: HBK84_07860.
- UDP-N-acetylmuramoyl-L-alanyl-D-glutamyl-6-carboxy-L-lysyl-D-alanyl-D-alanine + di-trans,poly-cis-Undecaprenyl phosphate => Undecaprenyl-diphospho-N-acetylmuramoyl-L-alanyl-D-glutamyl-meso-2,6-diaminopimeloyl-D-alanyl-D-alanine. UDP-N-acetylmuramoyl-L-alanyl-D-glutamyl-6-carboxy-L-lysyl-D-alanyl-D-alanine + di-trans,poly-cis-Undecaprenyl phosphate <=> UMP + Undecaprenyl-diphospho-N-acetylmuramoyl-L-alanyl-D-glutamyl-meso-2,6-diaminopimeloyl-D-alanyl-D-alanine (R05630, EC 2.7.8.13). Catalysed by phospho-N-acetylmuramoyl-pentapeptide-transferase: HBK84_07855.
- Undecaprenyl-diphospho-N-acetylmuramoyl-L-alanyl-D-glutamyl-meso-2,6-diaminopimeloyl-D-alanyl-D-alanine => Undecaprenyl-diphospho-N-acetylmuramoyl-(N-acetylglucosamine)-L-alanyl-D-glutamyl-meso-2,6-diaminopimeloyl-D-alanyl-D-alanine. Undecaprenyl-diphospho-N-acetylmuramoyl-L-alanyl-D-glutamyl-meso-2,6-diaminopimeloyl-D-alanyl-D-alanine + UDP-N-acetyl-alpha-D-glucosamine <=> Undecaprenyl-diphospho-N-acetylmuramoyl-(N-acetylglucosamine)-L-alanyl-D-glutamyl-meso-2,6-diaminopimeloyl-D-alanyl-D-alanine + UDP (R05032, EC 2.4.1.227). Catalysed by UDP-N-acetylglucosamine--N-acetylmuramyl-(pentapeptide) pyrophosphoryl-undecaprenol N-acetylglucosamine transferase: murG.
- UDP-N-acetyl-3-(1-carboxyvinyl)-D-glucosamine => UDP-N-acetylmuramate. UDP-N-acetylmuramate + NADP+ <=> UDP-N-acetyl-3-(1-carboxyvinyl)-D-glucosamine + NADPH + H+ (R03192, EC 1.3.1.98). Catalysed by UDP-N-acetylmuramate dehydrogenase: HBK84_03095.
- D-Alanine <=> D-Alanyl-D-alanine. ATP + 2 D-Alanine <=> ADP + Orthophosphate + D-Alanyl-D-alanine (R01150, EC 6.3.2.4). Catalysed by D-alanine-D-alanine ligase: HBK84_05365.
- trans,trans-Farnesyl diphosphate => di-trans,poly-cis-Undecaprenyl diphosphate. trans,trans-Farnesyl diphosphate + 8 Isopentenyl diphosphate <=> di-trans,poly-cis-Undecaprenyl diphosphate + 8 Diphosphate (R06447, EC 2.5.1.31). Catalysed by undecaprenyl diphosphate synthase: HBK84_06820.
- di-trans,poly-cis-Undecaprenyl diphosphate => di-trans,poly-cis-Undecaprenyl phosphate. di-trans,poly-cis-Undecaprenyl diphosphate + H2O <=> di-trans,poly-cis-Undecaprenyl phosphate + Orthophosphate (R05627, EC 3.6.1.27). Catalysed by undecaprenyl-diphosphatase: HBK84_07305.

## Other genes on the map
- ftsW (HBK84_07845): putative lipid II flippase FtsW [K03588; EC 2.4.99.28]
- HBK84_11150: FtsW/RodA/SpoVE family cell cycle protein [K03588; EC 2.4.99.28]
- HBK84_07870: penicillin-binding protein 2 [K03587; EC 3.4.16.4]
- HBK84_11155: penicillin-binding protein 2 [K05364]
- dacB (HBK84_10335): D-alanyl-D-alanine carboxypeptidase/D-alanyl-D-alanine-endopeptidase [K07259; EC 3.4.16.4, 3.4.21.-]
- HBK84_08165: hypothetical protein [K07260; EC 3.4.17.14]
